Lipoprotein biosynthesis (signal peptide cleavage) in Mycoplasma anserisalpingitidis

Class: Protein modification. Proteins placed by automatic annotation (unreviewed entries).

Other members. Genes: lspA (FRW55_04005, A0A5B8J7W5)
